Chromatin organisation > post-translational histone modification > PRC1 bifunctional histone ubiquitination and methylation reader complex > associated factors > methylation reader (SHL/EBS)
Anthoceros agrestis, MapMan bin assignment (PLAZA 5.0)

Identifier: 12.3.6.2.1
Parent bin: Chromatin organisation > post-translational histone modification > PRC1 bifunctional histone ubiquitination and methylation reader complex > associated factors

Genes assigned to this bin (1):
- AagrBONN_evm.TU.Sc2ySwM_228.1626
